Organism: Trujillonella endophytica. Proteins placed by automatic annotation (unreviewed entries).

Sub-pathway: dUMP from dCTP
Step 1 of 1: dCTP deaminase (dUMP-forming) (EC 3.5.4.30). Genes: dcd (SAMN05660991_02863, A0A1H8UFC4)
  dCTP + 2 H2O = dUMP + NH4(+) + diphosphate [RHEA:19205]

Sub-pathway: dUMP from dCTP (dUTP route)
Step 2 of 2: dUTP diphosphatase (EC 3.6.1.23). Genes: dut (SAMN05660991_00095, A0A1H8PD29)
  dUTP + H2O = dUMP + diphosphate + H(+) [RHEA:10248]

Pathway: dUMP biosynthesis (pyrimidine metabolism) in Trujillonella endophytica.
